A KEGG organism pathway
Organism: Mycobacteroides salmoniphilum (Prokaryotes > Bacteria > Actinomycetota > Mycobacteroides)
The steps and any description are KEGG's general ones. This genome's genes are matched to them by orthology.

Reaction sequence 1
1. Pimeloyl-[acyl-carrier protein] => 8-Amino-7-oxononanoate. Pimeloyl-[acyl-carrier protein] + L-Alanine <=> 8-Amino-7-oxononanoate + Acyl-carrier protein + CO2 (R10124, EC 2.3.1.47). Catalysed by 8-amino-7-oxononanoate synthase: bioF1 (DSM43276_02385), kbl (DSM43276_04293).
2. New starting compound: Pimeloyl-CoA => 8-Amino-7-oxononanoate. Pimeloyl-CoA + L-Alanine <=> 8-Amino-7-oxononanoate + CoA + CO2 (R03210, EC 2.3.1.47). Catalysed by 8-amino-7-oxononanoate synthase: bioF1, kbl.
3. 8-Amino-7-oxononanoate => 7,8-Diaminononanoate. S-Adenosyl-L-methionine + 8-Amino-7-oxononanoate <=> S-Adenosyl-4-methylthio-2-oxobutanoate + 7,8-Diaminononanoate (R03231, EC 2.6.1.62). Catalysed by adenosylmethionine---8-amino-7-oxononanoate aminotransferase: bioA (DSM43276_02386).
4. 7,8-Diaminononanoate => Dethiobiotin. ATP + 7,8-Diaminononanoate + CO2 <=> ADP + Orthophosphate + Dethiobiotin (R03182, EC 6.3.3.3). Catalysed by dethiobiotin synthetase: bioD (DSM43276_02384).
5. Dethiobiotin => Biotin. Dethiobiotin + Sulfur donor + 2 S-Adenosyl-L-methionine + 2 e- + 2 H+ <=> Biotin + 2 L-Methionine + 2 5'-Deoxyadenosine (R01078, EC 2.8.1.6). Catalysed by biotin synthase: bioB (DSM43276_02382).

Further reactions
* 3-Ketoglutaryl-[acp] methyl ester => 3-Hydroxyglutaryl-[acp] methyl ester. 3-Ketoglutaryl-[acp] methyl ester + NADPH + H+ <=> 3-Hydroxyglutaryl-[acp] methyl ester + NADP+ (R10116, EC 1.1.1.100). Catalysed by 3-oxoacyl-[acyl-carrier protein] reductase: bdcA (DSM43276_00693), fabG_3 (DSM43276_00786), fabG_5 (DSM43276_01076), fabG_8 (DSM43276_01413), fabG_11 (DSM43276_02545), fabG_14 (DSM43276_04305).
* 3-Ketopimeloyl-[acp] methyl ester => 3-Hydroxypimeloyl-[acp] methyl ester. 3-Ketopimeloyl-[acp] methyl ester + NADPH + H+ <=> 3-Hydroxypimeloyl-[acp] methyl ester + NADP+ (R10120, EC 1.1.1.100). Catalysed by 3-oxoacyl-[acyl-carrier protein] reductase: bdcA, fabG_3, fabG_5, fabG_8, fabG_11, fabG_14.
* 8-Amino-7-(carboxyamino)nonanoate => Dethiobiotin. 8-Amino-7-(carboxyamino)nonanoate + ATP <=> Dethiobiotin + ADP + Orthophosphate (R12934, EC 6.3.3.3). Catalysed by dethiobiotin synthetase: bioD.
* Biotin => Biotinyl-5'-AMP. ATP + Biotin <=> Diphosphate + Biotinyl-5'-AMP (R01074, EC 6.3.4.15). Catalysed by BirA family transcriptional regulator, biotin operon repressor / biotin---[acetyl-CoA-carboxylase] ligase: birA (DSM43276_03418).
* Biotinyl-5'-AMP => Holo-[carboxylase]. Biotinyl-5'-AMP + Apo-[carboxylase] <=> AMP + Holo-[carboxylase] (R05145, EC 6.3.4.15). Catalysed by BirA family transcriptional regulator, biotin operon repressor / biotin---[acetyl-CoA-carboxylase] ligase: birA.
* Biotin sulfoxide => Biotin. Biotin sulfoxide + NADPH + H+ <=> Biotin + NADP+ + H2O (R10127, EC 1.-.-.-). Catalysed by biotin/methionine sulfoxide reductase: dmsA (DSM43276_02822).

Compounds on the reference map, across all species
L-Lysine; Urea; Biotin; 7,8-Diaminononanoate; Pimeloyl-CoA; 8-Amino-7-oxononanoate; Malonyl-[acyl-carrier protein]; Biotinyl-CoA; Dethiobiotin; Pimelate; Biocytin; Biotinyl-5'-AMP; Holo-[carboxylase]; Malonyl-[acp] methyl ester; Pimeloyl-[acyl-carrier protein]; Pimeloyl-[acyl-carrier protein] methyl ester; 3-Ketoglutaryl-[acp] methyl ester; 3-Hydroxyglutaryl-[acp] methyl ester; Enoylglutaryl-[acp] methyl ester; Glutaryl-[acp] methyl ester; 3-Ketopimeloyl-[acp] methyl ester; 3-Hydroxypimeloyl-[acp] methyl ester; Enoylpimeloyl-[acp] methyl ester; Bisnorbiotin; Tetranorbiotin; Biotin sulfoxide; Biotin sulfone; Long-chain acyl-[acyl-carrier protein]; 8-Amino-7-(carboxyamino)nonanoate

Name of this pathway: Biotin metabolism - Mycobacteroides salmoniphilum
KEGG pathway msal00780
Class: Metabolism > Metabolism of cofactors and vitamins

Biotin (vitamin H or vitamin B7) is the essential cofactor of biotin-dependent carboxylases, such as pyruvate carboxylase and acetyl-CoA carboxylase. Mammals cannot synthesize biotin, while in bacteria, fungi, and plants it is synthesized from pimelate thioester through different pathways. In E. coli and many organisms, pimelate thioester is derived from malonyl-ACP. The pathway starts with the methylation to malonyl-ACP methyl ester, followed by the fatty acid chain elongation cycle to form pimeloyl-ACP methyl ester, which is then demethylated to form pimeloyl-ACP. Pimeloyl-ACP is converted to biotin through the final four steps in the biotin bicyclic ring assembly, which are conserved among biotin-producing organisms. In B. subtilis, biotin is derived from pimeloyl-ACP formed by oxidative cleavage of long-chain acyl-ACPs. Some bacteria synthesize biotin from pimeloyl-CoA derived from pimelate. Biotin is covalently attached to biotin-dependent carboxylase by biotin protein ligase, also known as holocarboxylase synthase in mammals, to form an active holocarboxylase. After degradation of the biotinylated carboxylase into biocytin, it is further degraded by biotinidase to release free biotin, which is recycled in holocarboxylase synthesis. Biotin is catabolized by beta-oxidation of the valeric acid side chain or oxidation of sulfur in the heterocyclic ring.

Modules complete in this genome
* Biotin biosynthesis, pimeloyl-ACP/CoA => biotin (M00123)

Related pathways
* Fatty acid biosynthesis; Lysine degradation
